ecModel_batch (Yeast-Species-GEMs, ec_Kluyveromyces_lactis_GEM): Phagosome
Organism: Kluyveromyces lactis
10 reactions and 15 genes.

1. PI 3-P 5-kinase (1-16:0, 2-16:1), vacuolar membrane, EC 2.7.1.150
   ATP + 1-phosphatidyl-1D-myo-inositol 3-phosphate (1-16:0, 2-16:1) -> H+ + ADP + 1-phosphatidyl-1D-myo-inositol 3,5-bisphosphate (1-16:0, 2-16:1)  (vacuolar membrane)
   Genes: FAB1

2. PI 3-P 5-kinase (1-16:1, 2-16:1), vacuolar membrane, EC 2.7.1.150
   ATP + 1-phosphatidyl-1D-myo-inositol 3-phosphate (1-16:1, 2-16:1) -> H+ + ADP + 1-phosphatidyl-1D-myo-inositol 3,5-bisphosphate (1-16:1, 2-16:1)  (vacuolar membrane)
   Genes: FAB1

3. PI 3-P 5-kinase (1-18:0, 2-16:1), vacuolar membrane, EC 2.7.1.150
   ATP + 1-phosphatidyl-1D-myo-inositol 3-phosphate (1-18:0, 2-16:1) -> H+ + ADP + 1-phosphatidyl-1D-myo-inositol 3,5-bisphosphate (1-18:0, 2-16:1)  (vacuolar membrane)
   Genes: FAB1

4. PI 3-P 5-kinase (1-18:1, 2-16:1), vacuolar membrane, EC 2.7.1.150
   ATP + 1-phosphatidyl-1D-myo-inositol 3-phosphate (1-18:1, 2-16:1) -> H+ + ADP + 1-phosphatidyl-1D-myo-inositol 3,5-bisphosphate (1-18:1, 2-16:1)  (vacuolar membrane)
   Genes: FAB1

5. PI 3-P 5-kinase (1-16:0, 2-18:1), vacuolar membrane, EC 2.7.1.150
   ATP + 1-phosphatidyl-1D-myo-inositol 3-phosphate (1-16:0, 2-18:1) -> H+ + ADP + 1-phosphatidyl-1D-myo-inositol 3,5-bisphosphate (1-16:0, 2-18:1)  (vacuolar membrane)
   Genes: FAB1

6. PI 3-P 5-kinase (1-16:1, 2-18:1), vacuolar membrane, EC 2.7.1.150
   ATP + 1-phosphatidyl-1D-myo-inositol 3-phosphate (1-16:1, 2-18:1) -> H+ + ADP + 1-phosphatidyl-1D-myo-inositol 3,5-bisphosphate (1-16:1, 2-18:1)  (vacuolar membrane)
   Genes: FAB1

7. PI 3-P 5-kinase (1-18:0, 2-18:1), vacuolar membrane, EC 2.7.1.150
   ATP + 1-phosphatidyl-1D-myo-inositol 3-phosphate (1-18:0, 2-18:1) -> H+ + ADP + 1-phosphatidyl-1D-myo-inositol 3,5-bisphosphate (1-18:0, 2-18:1)  (vacuolar membrane)
   Genes: FAB1

8. PI 3-P 5-kinase (1-18:1, 2-18:1), vacuolar membrane, EC 2.7.1.150
   ATP + 1-phosphatidyl-1D-myo-inositol 3-phosphate (1-18:1, 2-18:1) -> H+ + ADP + 1-phosphatidyl-1D-myo-inositol 3,5-bisphosphate (1-18:1, 2-18:1)  (vacuolar membrane)
   Genes: FAB1

9. V-ATPase, Golgi, EC 3.1.-.-, 3.6.3.14
   ATP [cytoplasm] + H+ [cytoplasm] + H2O [cytoplasm] -> ADP [cytoplasm] + 2 H+ [Golgi] + phosphate [cytoplasm]
   Genes: VMA2 and VMA1 and VMA3 and VMA8 and VMA7 and VMA16 and VMA10 and VMA5 and VMA6 and STV1 and VMA4 and VMA11 and VMA13

10. V-ATPase, vacuole, EC 3.1.-.-, 3.6.3.14
   ATP [cytoplasm] + H+ [cytoplasm] + H2O [cytoplasm] -> ADP [cytoplasm] + 2 H+ [vacuole] + phosphate [cytoplasm]
   Genes: VMA2 and VMA1 and VMA3 and VMA8 and VMA7 and VMA16 and VMA10 and VMA5 and VMA6 and VPH1 and VMA4 and VMA11 and VMA13